Organism: Capsicum annuum
Source: MapMan bin assignment (PLAZA 5.0)

Genes assigned to this bin (2):
- CAN.G585.3
- CAN.G532.55

MapMan bin: Protein biosynthesis > organelle machinery > translation initiation > initiation factor (IF-2)
Identifier: 17.7.3.3
Parent bin: Protein biosynthesis > organelle machinery > translation initiation
